Lipoate biosynthesis in Aquirhabdus parva HYN0046

Genome GCF_003351745.1 (Gammaproteobacteria); 2 of 3 orthologous groups present.

- LipA, Lipoate synthase (COG0320; EC 2.8.1.8): HYN46_RS07100 (WP_114900668.1, 338 aa)
- LipB, Lipoate-protein ligase B (COG0321; EC 2.3.1.181): HYN46_RS09185 (WP_114899105.1, 219 aa)
Not found in this genome: LplA (COG0095)
